Pathway: Alanine, aspartate and glutamate metabolism - Corynebacterium lactis
KEGG pathway clw00250
Organism: Corynebacterium lactis (Prokaryotes > Bacteria > Actinomycetota > Corynebacterium)
Genes are placed on KEGG's reference pathway by orthology. The organism may not use every step.
Class: Metabolism > Amino acid metabolism

GABA (gamma-Aminobutyrate) shunt (module M00027, partly present):
Step 1: L-Glutamate => 4-Aminobutanoate. Reaction R00261. No gene is listed for this step.
Step 2: 4-Aminobutanoate <=> Succinate semialdehyde. 4-Aminobutanoate + 2-Oxoglutarate <=> Succinate semialdehyde + L-Glutamate (R01648, EC 2.6.1.19). Catalysed by 4-aminobutyrate aminotransferase / (S)-3-amino-2-methylpropionate transaminase / 5-aminovalerate transaminase: CLAC_11240.
Step 3: Succinate semialdehyde => Succinate. Succinate semialdehyde + NAD+ + H2O <=> Succinate + NADH + H+ (R00713, EC 1.2.1.16). Catalysed by succinate-semialdehyde dehydrogenase / glutarate-semialdehyde dehydrogenase: gabD2 (CLAC_08950), CLAC_02575. Alternatively: Succinate semialdehyde + NADP+ + H2O <=> Succinate + NADPH + H+ (R00714, EC 1.2.1.16, 1.2.1.79). Catalysed by succinate-semialdehyde dehydrogenase / glutarate-semialdehyde dehydrogenase: gabD2, CLAC_02575.

Further reactions:
L-Glutamate <=> Ammonia + 2-Oxoglutarate. L-Glutamate + NADP+ + H2O <=> 2-Oxoglutarate + Ammonia + NADPH + H+ (R00248, EC 1.4.1.13, 1.4.1.4). Catalysed by glutamate dehydrogenase (NADP+): CLAC_07510; glutamate synthase (NADPH) large chain: CLAC_00300; glutamate synthase (NADPH) small chain: gltD (CLAC_00305).
L-Glutamine + 2-Oxoglutarate => L-Glutamate. 2 L-Glutamate + NADP+ <=> L-Glutamine + 2-Oxoglutarate + NADPH + H+ (R00114, EC 1.4.1.13). Catalysed by glutamate synthase (NADPH) large chain: CLAC_00300; glutamate synthase (NADPH) small chain: gltD.
L-Glutamate => L-Glutamine. ATP + L-Glutamate + Ammonia <=> ADP + Orthophosphate + L-Glutamine (R00253, EC 6.3.1.2). Catalysed by glutamine synthetase: CLAC_08125, CLAC_08235.
L-Glutamine => Ammonia + L-Glutamate. L-Glutamine + H2O <=> L-Glutamate + Ammonia (R00256, EC 3.5.1.2, 6.3.5.5). Catalysed by glutaminase: CLAC_08720; carbamoyl-phosphate synthase large subunit: CLAC_06045; carbamoyl-phosphate synthase small subunit: CLAC_06040; phosphoribosylformylglycinamidine synthase subunit PurQ / glutaminase: CLAC_10335.
L-Glutamine => Carbamoyl phosphate. 2 ATP + L-Glutamine + HCO3- + H2O <=> 2 ADP + Orthophosphate + L-Glutamate + Carbamoyl phosphate (R00575, EC 6.3.5.5). Catalysed by carbamoyl-phosphate synthase large subunit: CLAC_06045; carbamoyl-phosphate synthase small subunit: CLAC_06040.
L-Glutamine => D-Glucosamine 6-phosphate. L-Glutamine + D-Fructose 6-phosphate <=> L-Glutamate + D-Glucosamine 6-phosphate (R00768, EC 2.6.1.16). Catalysed by glutamine---fructose-6-phosphate transaminase (isomerizing): CLAC_02275.
L-Glutamine => 5-Phosphoribosylamine. 5-Phosphoribosylamine + Diphosphate + L-Glutamate <=> L-Glutamine + 5-Phospho-alpha-D-ribose 1-diphosphate + H2O (R01072, EC 2.4.2.14). Catalysed by amidophosphoribosyltransferase: CLAC_10295.
L-Alanine <=> Pyruvate. L-Alanine + 2-Oxoglutarate <=> Pyruvate + L-Glutamate (R00258, EC 2.6.1.2). Catalysed by alanine-synthesizing transaminase: CLAC_11480.
L-Aspartate => Oxaloacetate. L-Aspartate + H2O + Oxygen <=> Oxaloacetate + Ammonia + Hydrogen peroxide (R00357, EC 1.4.3.16). Catalysed by L-aspartate oxidase: CLAC_07645.
L-Asparagine => L-Aspartate. L-Asparagine + H2O <=> L-Aspartate + Ammonia (R00485, EC 3.5.1.1). Catalysed by L-asparaginase: CLAC_07805.
L-Aspartate => Fumarate. L-Aspartate <=> Fumarate + Ammonia (R00490, EC 4.3.1.1). Catalysed by aspartate ammonia-lyase: CLAC_06450.
L-Aspartate <=> L-Asparagine. ATP + L-Aspartate + L-Glutamine + H2O <=> AMP + Diphosphate + L-Asparagine + L-Glutamate (R00578, EC 6.3.5.4). Catalysed by asparagine synthase (glutamine-hydrolysing): CLAC_08045.
L-Aspartate => N6-(1,2-Dicarboxyethyl)-AMP. GTP + IMP + L-Aspartate <=> GDP + Orthophosphate + N6-(1,2-Dicarboxyethyl)-AMP (R01135, EC 6.3.4.4). Catalysed by adenylosuccinate synthase: CLAC_11135.
N6-(1,2-Dicarboxyethyl)-AMP => Fumarate. N6-(1,2-Dicarboxyethyl)-AMP <=> Fumarate + AMP (R01083, EC 4.3.2.2). Catalysed by adenylosuccinate lyase: CLAC_10460.
L-Aspartate => N-Carbamoyl-L-aspartate. Carbamoyl phosphate + L-Aspartate <=> Orthophosphate + N-Carbamoyl-L-aspartate (R01397, EC 2.1.3.2). Catalysed by aspartate carbamoyltransferase catalytic subunit: CLAC_06030.
L-Aspartate => N-(L-Arginino)succinate. ATP + L-Citrulline + L-Aspartate <=> AMP + Diphosphate + N-(L-Arginino)succinate (R01954, EC 6.3.4.5). Catalysed by argininosuccinate synthase: CLAC_07020.
N-(L-Arginino)succinate => Fumarate. N-(L-Arginino)succinate <=> Fumarate + L-Arginine (R01086, EC 4.3.2.1). Catalysed by argininosuccinate lyase: CLAC_07015.
